A KEGG organism pathway
Organism: Sporosarcina trichiuri (Prokaryotes > Bacteria > Bacilli > Sporosarcina)
Derived from the reference map by orthology, which does not show that the pathway is active here.
Only part of this genome's gene assignments is listed here.

Reaction sequence 1
(1) L-Serine <=> O-Acetyl-L-serine. L-Serine + Acetyl-CoA <=> O-Acetyl-L-serine + CoA (R00586, EC 2.3.1.30). Catalysed by serine O-acetyltransferase: cysE (QWT68_13185).
(2) O-Acetyl-L-serine + Hydrogen sulfide => L-Cysteine. O-Acetyl-L-serine + Hydrogen sulfide <=> L-Cysteine + Acetate (R00897, EC 2.5.1.47). Catalysed by cysteine synthase: cysK (QWT68_11675).

Reaction sequence 2 (genes listed for only part of it)
(1) L-Aspartate => 4-Phospho-L-aspartate. ATP + L-Aspartate <=> ADP + 4-Phospho-L-aspartate (R00480, EC 2.7.2.4). Catalysed by aspartate kinase: QWT68_07605, QWT68_11985.
(2) 4-Phospho-L-aspartate => L-Aspartate 4-semialdehyde. L-Aspartate 4-semialdehyde + Orthophosphate + NADP+ <=> 4-Phospho-L-aspartate + NADPH + H+ (R02291, EC 1.2.1.11). Catalysed by aspartate-semialdehyde dehydrogenase: QWT68_06800.
(3) L-Aspartate 4-semialdehyde <=> L-Homoserine. Reaction R01773 or R01775.
(4) L-Homoserine <=> O-Succinyl-L-homoserine. Succinyl-CoA + L-Homoserine <=> CoA + O-Succinyl-L-homoserine (R01777, EC 2.3.1.46). Catalysed by homoserine O-succinyltransferase/O-acetyltransferase: metA (QWT68_02540).
(5) O-Succinyl-L-homoserine => L-Cystathionine. Reaction R03260.
(6) From the product of step 3: L-Homoserine => O-Phospho-L-homoserine. ATP + L-Homoserine <=> ADP + O-Phospho-L-homoserine (R01771, EC 2.7.1.39). Catalysed by homoserine kinase: thrB (QWT68_11970).
(7) O-Phospho-L-homoserine => L-Cystathionine. Reaction R13363.
(8) L-Cystathionine => L-Homocysteine. L-Cystathionine + H2O <=> L-Homocysteine + Ammonia + Pyruvate (R01286, EC 4.4.1.13). Catalysed by cysteine-S-conjugate beta-lyase: QWT68_02045, QWT68_03910.
(9) L-Homocysteine => L-Methionine. 5-Methyltetrahydrofolate + L-Homocysteine <=> Tetrahydrofolate + L-Methionine (R00946, EC 2.1.1.13). Catalysed by 5-methyltetrahydrofolate--homocysteine methyltransferase: metH (QWT68_13105).

Further reactions
- L-Methionine => S-Adenosyl-L-methionine. Orthophosphate + Diphosphate + S-Adenosyl-L-methionine <=> ATP + L-Methionine + H2O (R00177, EC 2.5.1.6). Catalysed by S-adenosylmethionine synthetase: metK (QWT68_02285), metK (QWT68_15115).
- S-Adenosyl-L-methionine => S-Adenosylmethioninamine. S-Adenosyl-L-methionine + H+ <=> S-Adenosylmethioninamine + CO2 (R00178, EC 4.1.1.50). Catalysed by S-adenosylmethionine decarboxylase: speD (QWT68_15125).
- S-Adenosylmethioninamine => 5'-Methylthioadenosine. S-Adenosylmethioninamine + Putrescine <=> 5'-Methylthioadenosine + Spermidine (R01920, EC 2.5.1.16). Catalysed by spermidine synthase: speE (QWT68_15130).
- 5'-Methylthioadenosine => S-Methyl-5-thio-D-ribose 1-phosphate. 5'-Methylthioadenosine + Orthophosphate <=> Adenine + S-Methyl-5-thio-D-ribose 1-phosphate (R01402, EC 2.4.2.28). Catalysed by purine-nucleoside/S-methyl-5'-thioadenosine phosphorylase / adenosine deaminase: pgeF (QWT68_12540).
- L-Homoserine => O-Acetyl-L-homoserine. Acetyl-CoA + L-Homoserine <=> CoA + O-Acetyl-L-homoserine (R01776, EC 2.3.1.31). Catalysed by homoserine O-succinyltransferase/O-acetyltransferase: metA.
- L-Cysteine <=> Pyruvate. L-Cysteine + H2O <=> Hydrogen sulfide + Pyruvate + Ammonia (R00782, EC 4.4.1.13). Catalysed by cysteine-S-conjugate beta-lyase: QWT68_02045, QWT68_03910.
- L-Cystine => Thiocysteine. L-Cystine + H2O <=> Pyruvate + Ammonia + Thiocysteine (R02408, EC 4.4.1.13). Catalysed by cysteine-S-conjugate beta-lyase: QWT68_02045, QWT68_03910.
- L-Serine => Dehydroalanine. L-Serine <=> Dehydroalanine + H2O (R00590, EC 4.3.1.17). Catalysed by L-serine dehydratase: sdaAA (QWT68_07250), sdaAB (QWT68_07255).
- O-Phospho-L-serine => L-Cysteine. O-Phospho-L-serine + Hydrogen sulfide <=> L-Cysteine + Orthophosphate (R07274, EC 2.5.1.47). Catalysed by cysteine synthase: cysK.
- (2R)-3-Sulfolactate <=> 3-Sulfopyruvate. (2R)-3-Sulfolactate + NAD+ <=> 3-Sulfopyruvate + NADH + H+ (R07136, EC 1.1.1.37). Catalysed by malate dehydrogenase: mdh (QWT68_03095).

This pathway is Cysteine and methionine metabolism - Sporosarcina trichiuri.
KEGG pathway strb00270
Class: Metabolism > Amino acid metabolism

Modules complete in this genome
- Cysteine biosynthesis, serine => cysteine (M00021)
